# Linoleic acid metabolism - Aspergillus niger (black aspergilli)
KEGG pathway ang00591
Organism: Aspergillus niger (black aspergilli) (Eukaryotes > Fungi > Ascomycetes > Eurotiomycetes)
Genes are placed on KEGG's reference pathway by orthology. The organism may not use every step.
Only part of this genome's gene assignments is listed here.
Class: Metabolism > Lipid metabolism

Reactions
  Phosphatidylcholine => Linoleate. Phosphatidylcholine + H2O <=> 1-Acyl-sn-glycero-3-phosphocholine + Linoleate (R07064, EC 3.1.1.4). Catalysed by TAG lipase / steryl ester hydrolase / phospholipase A2 / LPA acyltransferase: An04g03220; cytosolic phospholipase A2: An02g04040.
  Linoleate => 8(R)-HPODE. Linoleate + Oxygen <=> 8(R)-HPODE (R07061, EC 1.13.11.60). Catalysed by linoleate 8R-lipoxygenase / 9,12-octadecadienoate 8-hydroperoxide 8R-isomerase: An04g05880.
  8(R)-HPODE <=> 5S,8R-DiHODE (R09905, EC 5.4.4.5). Catalysed by linoleate 8R-lipoxygenase / 9,12-octadecadienoate 8-hydroperoxide 8R-isomerase: An04g05880.
